Organism: Gossypium hirsutum
Source: MapMan bin assignment (PLAZA 5.0)

Genes assigned to this bin (2):
- Gohir.D04G186500
- Gohir.A04G143200

MapMan bin: Vesicle trafficking > post-Golgi trafficking > clathrin coated vesicle (CCV) machinery > AP-5 cargo adaptor complex > large subunit beta (AP5B)
Identifier: 22.3.1.6.2
Parent bin: Vesicle trafficking > post-Golgi trafficking > clathrin coated vesicle (CCV) machinery > AP-5 cargo adaptor complex
